# Cell cycle organisation > cytokinesis > phragmoplast disassembly > NACK-PQR signalling pathway

Organism: Micromonas commoda
Source: MapMan bin assignment (PLAZA 5.0)

Cell cycle organisation > cytokinesis > phragmoplast disassembly > NACK-PQR signalling pathway > MAPKK-kinase (NPK/ANP) (1):
- MCO09G158

Cell cycle organisation > cytokinesis > phragmoplast disassembly > NACK-PQR signalling pathway > MAP-kinase (NRK/MPK) (2):
MCO09G476, MCO15G393

Identifier: 13.4.4.1
Parent bin: Cell cycle organisation > cytokinesis > phragmoplast disassembly
Child terms with annotated genes: Cell cycle organisation > cytokinesis > phragmoplast disassembly > NACK-PQR signalling pathway > MAPKK-kinase (NPK/ANP) (1); Cell cycle organisation > cytokinesis > phragmoplast disassembly > NACK-PQR signalling pathway > MAP-kinase (NRK/MPK) (2)
